Organism: Delphinapterus leucas. Proteins placed by automatic annotation (unreviewed entries).

Member: thymidylate synthase (EC 2.1.1.45). Genes: TYMS (A0A2Y9PGX3), LOC111173708 (A0A7F8K844)
  dUMP + (6R)-5,10-methylene-5,6,7,8-tetrahydrofolate = 7,8-dihydrofolate + dTMP [RHEA:12104]
Other members. Genes: TYMS (A0A2Y9PIL9)

Pathway: dTTP biosynthesis (pyrimidine metabolism) in Delphinapterus leucas.
